# RrC1546_p2 targets

Organism: Raphanus raphanistrum
Source: PlantRegMap
Method: promoter scan with the factor's binding motif, no further support

Genes with the motif in their promoter (684):
RrC10019_p1, RrC1001_p1, RrC10020_p1, RrC10059_p3, RrC10074_p1, RrC1008_p5, RrC10096_p3, RrC100_p7, RrC1011_p7, RrC10142_p2, RrC1015_p3, RrC10212_p1, RrC10244_p1, RrC1025_p5, RrC10279_p1, RrC102_p1, RrC102_p12, RrC10497_p2, RrC10538_p1, RrC1056_p5, RrC10624_p2, RrC10637_p1, RrC10654_p2, RrC1065_p1, RrC1067_p8,
RrC106_p10, RrC10746_p3, RrC10829_p1, RrC1082_p2, RrC10834_p1, RrC10843_p1, RrC1084_p3, RrC10881_p1, RrC1089_p3, RrC1089_p4, RrC1090_p1, RrC10936_p1, RrC10943_p1, RrC1096_p4, RrC10987_p1, RrC10989_p1, RrC109_p6, RrC11023_p2, RrC11039_p2, RrC1107_p2, RrC11089_p1, RrC11131_p1, RrC11155_p1, RrC1119_p1, RrC111_p1,
RrC111_p2, RrC11223_p1, RrC1130_p3, RrC1133_p2, RrC11363_p1, RrC1138_p5, RrC11419_p1, RrC1141_p2, RrC1143_p4, RrC1146_p1, RrC11632_p2, RrC11668_p2, RrC1167_p6, RrC1198_p3, RrC1198_p4, RrC120_p7, RrC1212_p2, RrC12141_p2, RrC12147_p1, RrC121_p11, RrC1221_p2, RrC12232_p1, RrC1225_p8, RrC1227_p4, RrC1250_p1,
RrC12527_p1, RrC12580_p1, RrC1258_p2, RrC125_p2, RrC1272_p4, RrC12742_p1, RrC1277_p1, RrC12789_p1, RrC127_p1, RrC1293_p2, RrC1293_p4, RrC1311_p3, RrC13176_p1, RrC13178_p1, RrC1319_p2, RrC13234_p2, RrC13308_p1, RrC1332_p3, RrC13388_p1, RrC13412_p1, RrC1341_p1, RrC1348_p2, RrC134_p2, RrC13509_p2, RrC1350_p4,
RrC1353_p1, RrC13542_p2, RrC13566_p1, RrC13651_p1, RrC13673_p1, RrC13934_p1, RrC1393_p4, RrC1396_p1, RrC14021_p1, RrC1403_p1, RrC14081_p1, RrC140_p2, RrC14105_p1, RrC14168_p2, RrC14238_p1, RrC14273_p1, RrC14313_p1, RrC1436_p3, RrC1436_p5, RrC14434_p1, RrC14459_p1, RrC14465_p1, RrC1449_p1, RrC14638_p1, RrC1464_p4,
RrC14668_p1, RrC14705_p2, RrC1473_p5, RrC14784_p1, RrC1482_p6, RrC1496_p1, RrC14_p7, RrC14_p8, RrC15014_p1, RrC15014_p2, RrC1501_p2, RrC15039_p1, RrC15084_p1, RrC15111_p2, RrC15123_p1, RrC1519_p6, RrC1520_p4, RrC1526_p3, RrC1552_p5, RrC1553_p6, RrC1570_p3, RrC15752_p1, RrC1588_p6, RrC15977_p1, RrC16091_p2,
RrC16180_p1, RrC1620_p4, RrC1630_p2, RrC16375_p1, RrC164_p1, RrC16587_p2, RrC1658_p1, RrC165_p8, RrC165_p9, RrC16664_p1, RrC16738_p1, RrC16767_p1, RrC1690_p4, RrC16929_p2, RrC1695_p1, RrC16967_p1, RrC169_p9, RrC1701_p2, RrC1705_p3, RrC17191_p1, RrC1727_p1, RrC17325_p1, RrC173_p10, RrC1746_p4, RrC1751_p2,
RrC1758_p2, RrC17599_p1, RrC17776_p1, RrC1777_p2, RrC1783_p3, RrC17935_p2, RrC1796_p2, RrC1799_p3, RrC1815_p3, RrC18219_p1, RrC18250_p1, RrC18331_p1, RrC18358_p1, RrC18375_p1, RrC18382_p1, RrC18404_p1, RrC18429_p1, RrC1859_p4, RrC18654_p1, RrC1874_p2, RrC1874_p3, RrC18818_p1, RrC18931_p2, RrC18_p10, RrC18_p11,
RrC19079_p1, RrC1913_p3, RrC1924_p1, RrC1935_p4, RrC1943_p1, RrC1947_p3, RrC19481_p1, RrC19499_p1, RrC19535_p1, RrC1953_p3, RrC1956_p1, RrC1957_p3, RrC19725_p1, RrC1976_p2, RrC1981_p5, RrC199_p9, RrC20015_p1, RrC2002_p4, RrC2003_p6, RrC20065_p1, RrC20161_p1, RrC2034_p2, RrC20409_p1, RrC2044_p2, RrC20517_p1,
RrC2066_p3, RrC20791_p1, RrC2090_p4, RrC2119_p2, RrC21256_p1, RrC2126_p1, RrC21279_p1, RrC21465_p1, RrC21540_p2, RrC21553_p1, RrC21565_p1, RrC2157_p2, RrC21587_p1, RrC2158_p3, RrC21660_p1, RrC2184_p2, RrC2186_p3, RrC2209_p4, RrC22186_p1, RrC22192_p1, RrC22231_p1, RrC2239_p2, RrC22467_p1, RrC22568_p1, RrC225_p4,
RrC2261_p1, RrC22675_p2, RrC226_p9, RrC22803_p1, RrC2281_p4, RrC22847_p1, RrC2292_p5, RrC22983_p1, RrC2306_p2, RrC2308_p1, RrC231_p10, RrC2325_p2, RrC2332_p1, RrC23401_p1, RrC2354_p1, RrC235_p2, RrC23610_p1, RrC2363_p2, RrC2366_p3, RrC236_p5, RrC2373_p5, RrC240_p10, RrC2436_p3, RrC24405_p1, RrC24427_p1,
RrC2445_p6, RrC2476_p1, RrC247_p3, RrC2483_p2, RrC248_p1, RrC2490_p3, RrC2490_p4, RrC24928_p1, RrC2498_p2, RrC25081_p1, RrC25182_p1, RrC25219_p1, RrC2539_p3, RrC25447_p1, RrC25493_p1, RrC25524_p1, RrC256_p2, RrC2573_p2, RrC2580_p4, RrC2587_p2, RrC258_p2, RrC26095_p1, RrC261_p1, RrC2624_p1, RrC2626_p3,
RrC2634_p3, RrC2634_p5, RrC26366_p1, RrC2637_p2, RrC26483_p1, RrC26631_p1, RrC26647_p1, RrC2674_p5, RrC268_p6, RrC2700_p1, RrC2717_p1, RrC2724_p1, RrC2724_p2, RrC2727_p2, RrC2729_p4, RrC27446_p1, RrC2759_p1, RrC2759_p2, RrC27687_p1, RrC2772_p1, RrC2773_p3, RrC2773_p4, RrC277_p5, RrC2780_p4, RrC278_p2,
RrC281_p6, RrC28212_p1, RrC2823_p4, RrC2826_p1, RrC2827_p2, RrC2856_p5, RrC285_p3, RrC2872_p5, RrC2884_p3, RrC2884_p4, RrC28_p2, RrC28_p3, RrC290_p8, RrC291_p6, RrC291_p7, RrC2961_p2, RrC29815_p1, RrC2993_p2, RrC3018_p1, RrC3021_p1, RrC3026_p1, RrC3027_p1, RrC304_p4, RrC3051_p1, RrC3067_p1,
RrC3110_p1, RrC3113_p1, RrC3123_p2, RrC3124_p4, RrC3145_p4, RrC3219_p1, RrC321_p3, RrC32415_p1, RrC3242_p2, RrC3245_p4, RrC3258_p1, RrC32809_p1, RrC3280_p2, RrC3283_p2, RrC3304_p1, RrC331_p3, RrC3372_p1, RrC3377_p3, RrC33952_p1, RrC3395_p1, RrC3407_p2, RrC3411_p1, RrC3415_p1, RrC3438_p4, RrC3439_p1,
RrC34502_p1, RrC345_p11, RrC3470_p1, RrC3500_p3, RrC3514_p1, RrC3526_p2, RrC3549_p2, RrC3583_p5, RrC3586_p3, RrC35913_p1, RrC359_p8, RrC3603_p1, RrC365_p13, RrC3667_p1, RrC3680_p1, RrC368_p1, RrC368_p5, RrC3695_p3, RrC3703_p3, RrC3707_p2, RrC37111_p1, RrC3763_p2, RrC378_p5, RrC37_p10, RrC37_p9,
RrC381_p6, RrC3826_p4, RrC382_p6, RrC382_p7, RrC3860_p1, RrC38771_p1, RrC3882_p3, RrC3886_p1, RrC3886_p4, RrC388_p7, RrC3920_p4, RrC3939_p1, RrC3944_p2, RrC394_p8, RrC396_p8, RrC3975_p1, RrC397_p10, RrC3998_p4, RrC4002_p1, RrC4014_p1, RrC402_p3, RrC4044_p2, RrC4064_p1, RrC4094_p2, RrC4124_p2,
RrC4133_p2, RrC4140_p3, RrC4158_p2, RrC41_p1, RrC4218_p1, RrC4223_p2, RrC4231_p1, RrC4244_p2, RrC4253_p2, RrC4253_p4, RrC4283_p4, RrC4295_p3, RrC429_p3, RrC4319_p2, RrC4320_p3, RrC4346_p2, RrC434_p5, RrC4356_p5, RrC436_p7, RrC4379_p3, RrC4379_p4, RrC4382_p3, RrC43_p11, RrC442_p6, RrC44414_p1,
RrC4447_p4, RrC4467_p2, RrC448_p2, RrC4499_p2, RrC449_p3, RrC4528_p2, RrC4536_p2, RrC4547_p1, RrC455_p8, RrC4561_p2, RrC4572_p2, RrC4576_p1, RrC4577_p7, RrC4648_p3, RrC46542_p1, RrC4676_p1, RrC4686_p1, RrC47021_p1, RrC4702_p1, RrC4706_p4, RrC4725_p2, RrC472_p4, RrC4752_p1, RrC4786_p2, RrC4790_p2,
RrC4827_p1, RrC4868_p1, RrC4936_p2, RrC4942_p1, RrC4953_p2, RrC4965_p2, RrC4995_p2, RrC4998_p3, RrC499_p6, RrC49_p4, RrC4_p20, RrC4_p6, RrC5032_p2, RrC5065_p2, RrC5087_p1, RrC5096_p1, RrC50978_p1, RrC5120_p3, RrC513_p4, RrC5140_p1, RrC5178_p4, RrC5185_p1, RrC518_p4, RrC5206_p1, RrC5212_p1,
RrC5212_p2, RrC525_p4, RrC5264_p1, RrC5341_p3, RrC53526_p1, RrC5358_p2, RrC5382_p4, RrC5385_p1, RrC540_p2, RrC5412_p3, RrC5471_p1, RrC5473_p3, RrC5484_p1, RrC548_p3, RrC54_p10, RrC5505_p1, RrC5532_p1, RrC5550_p2, RrC5550_p3, RrC5552_p2, RrC5558_p3, RrC563_p4, RrC5716_p2, RrC572_p2, RrC573_p2,
RrC574_p4, RrC5757_p1, RrC5771_p1, RrC577_p3, RrC5791_p3, RrC5817_p1, RrC5831_p1, RrC5843_p3, RrC5866_p2, RrC5897_p1, RrC5925_p4, RrC592_p2, RrC592_p3, RrC5945_p3, RrC5_p8, RrC6052_p1, RrC6068_p1, RrC6070_p1, RrC6074_p4, RrC6098_p2, RrC6098_p3, RrC610_p2, RrC6130_p2, RrC6132_p1, RrC6141_p1,
RrC617_p3, RrC61_p6, RrC620_p5, RrC6280_p1, RrC6286_p3, RrC6318_p3, RrC6325_p2, RrC6336_p2, RrC6366_p1, RrC6403_p2, RrC640_p4, RrC640_p5, RrC6423_p2, RrC6430_p2, RrC645_p6, RrC6470_p1, RrC6485_p2, RrC648_p3, RrC6517_p1, RrC6522_p2, RrC6526_p1, RrC6561_p1, RrC656_p1, RrC6606_p2, RrC6816_p1,
RrC6816_p2, RrC6817_p2, RrC6820_p3, RrC682_p1, RrC6894_p1, RrC6942_p1, RrC6966_p2, RrC7000_p1, RrC7052_p1, RrC7181_p1, RrC718_p3, RrC71_p6, RrC7201_p3, RrC7217_p2, RrC7228_p2, RrC7292_p1, RrC7326_p1, RrC735_p6, RrC736_p9, RrC737_p9, RrC7384_p1, RrC7396_p3, RrC7400_p1, RrC741_p3, RrC7450_p1,
RrC7459_p1, RrC7460_p2, RrC7465_p2, RrC74_p2, RrC7500_p2, RrC7533_p2, RrC7567_p2, RrC7571_p2, RrC7647_p1, RrC764_p5, RrC7673_p2, RrC7673_p3, RrC7683_p1, RrC7686_p2, RrC7688_p1, RrC7750_p2, RrC776_p2, RrC7782_p1, RrC7816_p1, RrC7831_p1, RrC7838_p1, RrC7881_p1, RrC7904_p1, RrC7905_p1, RrC791_p3,
RrC791_p4, RrC7931_p1, RrC7972_p1, RrC797_p1, RrC8024_p2, RrC810_p2, RrC8124_p2, RrC812_p6, RrC8158_p1, RrC8182_p2, RrC81_p8, RrC8224_p1, RrC823_p11, RrC8297_p1, RrC8324_p2, RrC8348_p3, RrC8386_p2, RrC83_p4, RrC845_p1, RrC845_p2, RrC8478_p2, RrC8493_p2, RrC8501_p1, RrC8524_p1, RrC8533_p1,
RrC8656_p3, RrC867_p2, RrC872_p4, RrC877_p8, RrC8808_p1, RrC8979_p2, RrC899_p4, RrC8_p2, RrC9045_p1, RrC9107_p1, RrC912_p3, RrC912_p4, RrC9152_p2, RrC924_p3, RrC9267_p2, RrC928_p1, RrC9360_p1, RrC936_p3, RrC936_p4, RrC93_p10, RrC9423_p1, RrC944_p8, RrC94_p9, RrC9529_p3, RrC9550_p1,
RrC959_p8, RrC9625_p1, RrC969_p5, RrC969_p6, RrC9710_p2, RrC974_p1, RrC9861_p1, RrC992_p2, RrC9_p7
